Path2Models BMID000000142265: Glycolysis / Gluconeogenesis
Organism: Clostridium cf. saccharolyticum K10
34 reactions and 26 genes.
The model assigns no subsystems; reactions are grouped by the KEGG pathway of their KEGG reaction, so a group may be only a fragment of its pathway. Arrows are two-way because the pipeline did not curate directions.

- D-fructofuranose 1,6-bisphosphate(4-) <-> D-glyceraldehyde 3-phosphate + glycerone phosphate in the intracellular. D-fructose-1,6-bisphosphate D-glyceraldehyde-3-phosphate-lyase (glycerone-phosphate-forming) (EC 4.1.2.13), encoded by CLS_13710.
- H(+) + NADH(2-) + 3-phosphonato-D-glyceroyl phosphate(4-) <-> D-glyceraldehyde 3-phosphate + NAD(+) + phosphate in the intracellular. D-glyceraldehyde-3-phosphate:NAD+ oxidoreductase (phosphorylating) (EC 1.2.1.12, 1.2.1.13, 1.2.1.59), encoded by CLS_28890.
- glycerone phosphate <-> D-glyceraldehyde 3-phosphate in the intracellular. D-glyceraldehyde-3-phosphate aldose-ketose-isomerase (EC 5.3.1.1), encoded by CLS_28920.
- H(+) + 3-phosphonato-D-glyceroyl phosphate(4-) + NADPH <-> NADP(+) + D-glyceraldehyde 3-phosphate + phosphate in the intracellular. D-glyceraldehyde-3-phosphate:NADP+ oxidoreductase (phosphorylating) (EC 1.2.1.13, 1.2.1.59), encoded by CLS_28890.
- H(+) + NADH(2-) + pyruvate <-> (S)-lactate + NAD(+) in the intracellular. (S)-Lactate:NAD+ oxidoreductase (EC 1.1.1.27), encoded by CLS_16160.
- H(+) + NADH(2-) + Enzyme N6-(lipoyl)lysine <-> dihydrolipoylprotein + NAD(+) in the intracellular. enzyme N6-(dihydrolipoyl)lysine:NAD+ oxidoreductase (EC 1.8.1.4), encoded by CLS_16220.
- dihydrolipoylprotein + acetyl-CoA(4-) <-> CoA + [Dihydrolipoyllysine-residue acetyltransferase] S-acetyldihydrolipoyllysine in the intracellular. acetyl-CoA:enzyme N6-(dihydrolipoyl)lysine S-acetyltransferase (EC 2.3.1.12), encoded by CLS_16220.
- H(+) + [Dihydrolipoyllysine-residue acetyltransferase] S-acetyldihydrolipoyllysine + Thiamine diphosphate <-> 2-Hydroxyethyl-ThPP + Enzyme N6-(lipoyl)lysine in the intracellular. R03270 (EC 1.2.4.1), encoded by CLS_16220.
- H(+) + H(+) + pyruvate + Thiamine diphosphate <-> CO(2) + 2-Hydroxyethyl-ThPP in the intracellular. pyruvate:thiamin diphosphate acetaldehydetransferase (decarboxylating) (EC 1.2.4.1, 2.2.1.6, 4.1.1.1), encoded by CLS_02720 or CLS_14090 or CLS_19560 or CLS_16220.
- CO(2) + ADP + phosphoenolpyruvate <-> ATP + oxaloacetate in the intracellular. ATP:oxaloacetate carboxy-lyase (transphosphorylating;phosphoenolpyruvate-forming) (EC 4.1.1.49), encoded by CLS_03950.
- H(+) + oxaloacetate + GTP <-> CO(2) + GDP(2-) + phosphoenolpyruvate in the intracellular. GTP:oxaloacetate carboxy-lyase (adding GTP;phosphoenolpyruvate-forming) (EC 4.1.1.32), encoded by CLS_03950.
- H(+) + CO(2) + reduced ferredoxin + acetyl-CoA(4-) <-> CoA + oxidized ferredoxin + pyruvate in the intracellular. pyruvate:ferredoxin 2-oxidoreductase (CoA-acetylating) (EC 1.2.7.-, 1.2.7.1), encoded by CLS_24140 or CLS_03180 or CLS_16220 or CLS_23620.
- pyruvate + ATP <-> H(+) + ADP + phosphoenolpyruvate in the intracellular. ATP:pyruvate 2-O-phosphotransferase (EC 2.7.1.40), encoded by CLS_04310.
- H2O + phosphoenolpyruvate <-> 2-phospho-D-glycerate in the intracellular. 2-phospho-D-glycerate hydro-lyase (phosphoenolpyruvate-forming) (EC 4.2.1.11), encoded by CLS_28240.
- 3-phospho-D-glycerate <-> 2-phospho-D-glycerate in the intracellular. 2-Phospho-D-glycerate 2,3-phosphomutase (EC 5.4.2.1, 5.4.2.4), encoded by CLS_22900 or CLS_28970.
- H(+) + CO(2) + phosphoenolpyruvate + IDP <-> ITP(3-) + oxaloacetate in the intracellular. ITP:oxaloacetate carboxy-lyase (adding ITP; phosphoenolpyruvate-forming) (EC 4.1.1.32, 4.1.1.49), encoded by CLS_03950.
- H(+) + D-fructofuranose 1,6-bisphosphate(4-) + ADP <-> ATP + beta-D-fructofuranose 6-phosphate(2-) in the intracellular. ATP:D-fructose-6-phosphate 1-phosphotransferase (EC 2.7.1.11), encoded by CLS_01060 or CLS_15840 or CLS_19910.
- beta-D-fructofuranose 6-phosphate(2-) <-> alpha-D-glucose 6-phosphate(2-) in the intracellular. alpha-D-Glucose 6-phosphate ketol-isomerase (EC 5.3.1.9), encoded by CLS_00200.
- alpha-D-glucose 6-phosphate(2-) <-> alpha-D-glucose 1-phosphate(2-) in the intracellular. alpha-D-Glucose 1-phosphate 1,6-phosphomutase (EC 5.4.2.10, 5.4.2.2, 5.4.2.5, 5.4.2.6, 5.4.2.8), encoded by CLS_36150.
- alpha-D-glucose 6-phosphate(2-) <-> beta-D-glucose 6-phosphate(2-) in the intracellular. alpha-D-Glucose 6-phosphate ketol-isomerase (EC 5.1.3.15, 5.3.1.9), encoded by CLS_00200.
- beta-D-fructofuranose 6-phosphate(2-) <-> beta-D-glucose 6-phosphate(2-) in the intracellular. D-glucose-6-phosphate aldose-ketose-isomerase (EC 5.3.1.9), encoded by CLS_00200.
- H(+) + beta-D-glucose 6-phosphate(2-) + ADP <-> beta-D-glucose + ATP in the intracellular. ATP:beta-D-glucose 6-phosphotransferase (EC 2.7.1.1, 2.7.1.2), encoded by CLS_00300 or CLS_19690.
- beta-D-glucose <-> alpha-D-glucose in the intracellular. D-glucose 1-epimerase (EC 5.1.3.3), encoded by CLS_27940.
- H(+) + alpha-D-glucose 6-phosphate(2-) + ADP <-> ATP + alpha-D-glucose in the intracellular. ATP:alpha-D-glucose 6-phosphotransferase (EC 2.7.1.1, 2.7.1.2), encoded by CLS_00300 or CLS_19690.
- H2O + alpha-D-glucose 6-phosphate(2-) <-> phosphate + alpha-D-glucose in the intracellular. alpha-D-Glucose 6-phosphate phosphohydrolase (EC 3.1.3.9), encoded by CLS_00300 or CLS_19690.
- an oligophosphate + alpha-D-glucose <-> an oligophosphate + alpha-D-glucose 6-phosphate(2-) in the intracellular. Polyphosphate:D-glucose 6-phosphotransferase (EC 2.7.1.63), encoded by CLS_00300 or CLS_19690.
- beta-D-glucose + an oligophosphate <-> an oligophosphate + beta-D-glucose 6-phosphate(2-) in the intracellular. Polyphosphate:D-glucose 6-phosphotransferase (EC 2.7.1.63), encoded by CLS_00300 or CLS_19690.
- H2O + arbutin 6-phosphate <-> hydroquinone + beta-D-glucose 6-phosphate(2-) in the intracellular. Arbutin 6-phosphate glucohydrolase (EC 3.2.1.86), encoded by CLS_12650.
- H2O + salicin-6-phosphate <-> salicyl alcohol + beta-D-glucose 6-phosphate(2-) in the intracellular. Salicin 6-phosphate glucohydrolase (EC 3.2.1.86), encoded by CLS_12650.
- H(+) + AMP + beta-D-glucose 6-phosphate(2-) <-> beta-D-glucose + ADP in the intracellular. ADP:D-glucose 6-phosphotransferase (EC 2.7.1.147), encoded by CLS_00300 or CLS_19690.
- H(+) + AMP + alpha-D-glucose 6-phosphate(2-) <-> ADP + alpha-D-glucose in the intracellular. ADP:D-glucose 6-phosphotransferase (EC 2.7.1.147), encoded by CLS_00300 or CLS_19690.
- H2O + D-fructofuranose 1,6-bisphosphate(4-) <-> beta-D-fructofuranose 6-phosphate(2-) + phosphate in the intracellular. D-Fructose-1,6-bisphosphate 1-phosphohydrolase (EC 3.1.3.11), encoded by CLS_01060 or CLS_15840 or CLS_19910.
- H(+) + AMP + D-fructofuranose 1,6-bisphosphate(4-) <-> ADP + beta-D-fructofuranose 6-phosphate(2-) in the intracellular. ADP:D-fructose-6-phosphate 1-phosphotransferase (EC 2.7.1.146), encoded by CLS_01060 or CLS_15840 or CLS_19910.
- 3-phosphonato-D-glyceroyl phosphate(4-) + ADP <-> 3-phospho-D-glycerate + ATP in the intracellular. ATP:3-phospho-D-glycerate 1-phosphotransferase (EC 2.7.2.3), encoded by CLS_28910.